Urea degradation in Rhodoferax aquaticus

Class: Nitrogen metabolism. Proteins placed by automatic annotation (unreviewed entries).

Sub-pathway: CO(2) and NH(3) from urea (urease route)
Step 1 of 1: urease (EC 3.5.1.5). Genes: ureB (EXZ61_03330, A0A515EKU0), ureA (EXZ61_03340, A0A515EKU5), ureC (EXZ61_03325, A0A515EKV0)
  urea + 2 H2O + H(+) = hydrogencarbonate + 2 NH4(+) [RHEA:20557]
